One subsystem of Path2Models BMID000000140437, a genome-scale metabolic model of Thermotoga sp. (strain RQ2): 2 reactions and 1 gene.
The model assigns no subsystems; reactions are grouped by the KEGG pathway of their KEGG reaction, so a group may be only a fragment of its pathway. Arrows are two-way because the pipeline did not curate directions.

1. acetaldehyde:NAD+ oxidoreductase (CoA-acetylating), EC 1.2.1.10
   H(+) + NADH(2-) + acetyl-CoA(4-) <=> CoA + acetaldehyde + NAD(+)  (intracellular)

2. Glutaconyl-1-CoA carboxy-lyase, EC 1.3.8.6, 4.1.1.70
   H(+) + trans-glutaconyl-CoA <=> CO(2) + crotonoyl-CoA(4-)  (intracellular)
   Genes: MetaCyc_GH49_47_MONOMER

Subsystem: Benzoate degradation